Organism: Actinidia rufa. Proteins placed by automatic annotation (unreviewed entries).

Sub-pathway: succinate from succinyl-CoA (ligase route)
Step 1 of 1: succinate--CoA ligase (ADP-forming) (EC 6.2.1.5). Genes: Acr_13g0009510 (A0A7J0FLF8), Acr_13g0017400 (A0A7J0FNW1), Acr_29g0005130 (A0A7J0HEG1)
  succinate + ATP + CoA = succinyl-CoA + ADP + phosphate [RHEA:17661]

Sub-pathway: fumarate from succinate (eukaryal route)
Step 1 of 1: succinate dehydrogenase (EC 1.3.5.1). Genes: Acr_05g0009200 (A0A7J0ELE0), Acr_27g0008280 (A0A7J0H7P3)
  a quinone + succinate = fumarate + a quinol [RHEA:40523]

Not placed at a step:
Other members. Genes: Acr_23g0018870 (A0A7J0GRS5), Acr_23g0019180 (A0A7J0GRY6)

Pathway: tricarboxylic acid cycle (carbohydrate metabolism) in Actinidia rufa.
